Gut microbiome atlas model msp_1463: Methane metabolism
Organism: unclassified Succinivibrionaceae (metagenomic species pangenome msp_1463)
5 reactions.
The model file names no subsystems; reactions are grouped by the subsystem or pathway that their identifiers have in BiGG, VMH, KEGG or MetaCyc, so a group may be only a fragment of its pathway.

1. rxn03644, EC 5.-.-.-
   D-arabino-6-Phospho-hex-3-ulose <-> D-fructose-6-phosphate  (cytosol)

2. ATP:D-fructose-6-phosphate 1-phosphotransferase, EC 2.7.1.11
   ATP + D-fructose-6-phosphate -> ADP + D-fructose-1,6-bisphosphate  (cytosol)

3. D-Fructose-1,6-bisphosphate 1-phosphohydrolase, EC 3.1.3.11
   H2O + D-fructose-1,6-bisphosphate -> Phosphate + H+ + D-fructose-6-phosphate  (cytosol)

4. D-Fructose-1,6-bisphosphate D-glyceraldehyde-3-phosphate-lyase, EC 4.1.2.13
   D-fructose-1,6-bisphosphate <-> Glycerone-phosphate + Glyceraldehyde3-phosphate  (cytosol)

5. rxn07849, EC 1.2.99.5
   H2O + Formylmethanofuran <-> Formate + Methanofuran  (cytosol)